Nucleotide Salvage Pathway in Xanthomarina gelatinilytica AK20
Subsystem of EMBL GEMs Xanthomarina gelatinilytica AK20, a genome-scale metabolic model of Xanthomarina gelatinilytica AK20. It holds 86 reactions and 39 genes.
The model file names no subsystems; reactions are grouped by the subsystem or pathway that their identifiers have in BiGG, VMH, KEGG or MetaCyc, so a group may be only a fragment of its pathway.

- AMP + ATP <=> 2 ADP in the cytosol. Adenylate kinase (EC 2.7.4.3), encoded by WP_081602636.1.
- AMP + GTP <=> ADP + GDP in the cytosol. Adentylate kinase (GTP) (EC 2.7.4.4), encoded by gmk [WP_007646997_1] or WP_081602636.1.
- 2 ATP + H+ => P1,P4-Bis(5'-adenosyl) tetraphosphate + Diphosphate in the cytosol. Ap4A synthetase (EC 2.7.7), encoded by lysS [WP_007650429_1].
- P1,P4-Bis(5'-adenosyl) tetraphosphate + H2O => 2 ADP + 2 H+ in the cytosol. Ap4A hydrolase (EC 3.6.1.41), no gene assigned.
- ATP + H+ + H2O => ITP + Ammonium in the cytosol. ATP amine hydrolysis (spontaneous) (EC 3.5.4.18), spontaneous (no gene).
- AMP + ITP <=> ADP + IDP in the cytosol. Adentylate kinase (ITP), encoded by WP_081602636.1.
- H2O + ITP => H+ + IDP + Phosphate in the cytosol. Nucleoside-triphosphatase (ITP) (EC 3.6.1.5), encoded by rsgA [WP_007648023_1].
- H2O + ITP => H+ + IMP + Diphosphate in the cytosol. Nucleoside triphosphate pyrophosphorylase (itp) (EC 3.6.1.8), encoded by D778_RS09290 [WP_007649985_1] or mazG [WP_040492150_1].
- ATP + CMP <=> ADP + CDP in the cytosol. Cytidylate kinase (CMP) (EC 2.7.4.25), encoded by cmk [WP_007651632_1].
- ATP + CDP <=> ADP + CTP in the cytosol. Nucleoside-diphosphate kinase (ATP:CDP) (EC 2.7.4.6), encoded by D778_RS09990 [WP_007650258_1].
- CTP + H2O => CDP + H+ + Phosphate in the cytosol. Nucleoside-triphosphatase (CTP) (EC 3.6.1.5), encoded by rsgA [WP_007648023_1].
- CDP + H+ + Phosphoenolpyruvate => CTP + Pyruvate in the cytosol. Pyruvate kinase(4) (EC 2.7.1.40), encoded by pyk [WP_007647150_1].
- CTP + H2O => CMP + H+ + Diphosphate in the cytosol. Nucleoside triphosphate pyrophosphorylase (ctp) (EC 3.6.1.8), encoded by mazG [WP_040492150_1].
- CDP + Reduced thioredoxin => DCDP + H2O + Oxidized thioredoxin in the cytosol. Ribonucleoside-diphosphate reductase (CDP) (EC 1.17.4.1), encoded by trxA [WP_007649058_1] or D778_RS08620 [WP_007649728_1] or (D778_RS03270 [WP_007647649_1] and D778_RS03275 [WP_007647650_1]).
- ATP + DCMP <=> ADP + DCDP in the cytosol. Cytidylate kinase (dCMP) (EC 2.7.4.25), encoded by cmk [WP_007651632_1].
- ATP + DCDP <=> ADP + DCTP in the cytosol. Nucleoside-diphosphate kinase (ATP:dCDP) (EC 2.7.4.6), encoded by D778_RS09990 [WP_007650258_1].
- DCTP + H2O => DCMP + H+ + Diphosphate in the cytosol. Nucleoside triphosphate pyrophosphorylase (dctp) (EC 3.6.1.65), encoded by mazG [WP_040492150_1].
- DCMP + H2O => Deoxycytidine + Phosphate in the cytosol. 5'-nucleotidase (dCMP) (EC 3.1.3.89), encoded by D778_RS11580 [WP_007650879_1].
- Deoxycytidine + H+ + H2O => Deoxyuridine + Ammonium in the cytosol. Deoxycytidine deaminase (EC 3.5.4.5), encoded by cdd [WP_007649666_1].
- ATP + Deoxyuridine => ADP + DUMP + H+ in the cytosol. Deoxyuridine kinase (ATP:Deoxyuridine) (EC 2.7.1.21), encoded by D778_RS01615 [WP_007647094_1].
- DUMP + H2O => Deoxyuridine + Phosphate in the cytosol. 5'-nucleotidase (dUMP) (EC 3.1.3.89), encoded by D778_RS10690 [WP_007650513_1] or D778_RS11580 [WP_007650879_1].
- Deoxyuridine + Phosphate <=> 2-Deoxy-D-ribose 1-phosphate + Uracil in the cytosol. Deoxyuridine phosphorylase (EC 2.4.2.4), encoded by D778_RS06515 [WP_040491720_1].
- Deoxyadenosine + Phosphate <=> 2-Deoxy-D-ribose 1-phosphate + Adenine in the cytosol. Purine-nucleoside phosphorylase (Deoxyadenosine) (EC 2.4.2.1), encoded by deoD [WP_007650961_1] or D778_RS06515 [WP_040491720_1].
- Deoxyguanosine + Phosphate <=> 2-Deoxy-D-ribose 1-phosphate + Guanine in the cytosol. Purine-nucleoside phosphorylase (Deoxyguanosine) (EC 2.4.2.4), encoded by deoD [WP_007650961_1] or D778_RS06515 [WP_040491720_1].
- Deoxyinosine + Phosphate <=> 2-Deoxy-D-ribose 1-phosphate + Hypoxanthine in the cytosol. Purine-nucleoside phosphorylase (Deoxyinosine) (EC 2.4.2.4), encoded by deoD [WP_007650961_1] or D778_RS06515 [WP_040491720_1].
- Inosine + Phosphate <=> Hypoxanthine + Alpha-D-Ribose 1-phosphate in the cytosol. Purine-nucleoside phosphorylase (Inosine) (EC 2.4.2.15), encoded by deoD [WP_007650961_1] or D778_RS06515 [WP_040491720_1].
- Adenosine + Phosphate <=> Adenine + Alpha-D-Ribose 1-phosphate in the cytosol. Purine-nucleoside phosphorylase (Adenosine) (EC 2.4.2.1), encoded by deoD [WP_007650961_1] or D778_RS06515 [WP_040491720_1].
- Adenine + H+ + H2O => Hypoxanthine + Ammonium in the cytosol. Adenine deaminase (EC 3.5.4.2), encoded by ade [WP_007646606_1] or D778_RS08160 [WP_007649572_1].
- Guanosine + Phosphate <=> Guanine + Alpha-D-Ribose 1-phosphate in the cytosol. Purine-nucleoside phosphorylase (Guanosine) (EC 2.4.2.15), encoded by deoD [WP_007650961_1] or D778_RS06515 [WP_040491720_1].
- Guanine + 5-Phospho-alpha-D-ribose 1-diphosphate => GMP + Diphosphate in the cytosol. Guanine phosphoribosyltransferase (EC 2.4.2.8), no gene assigned.
- ATP + GMP <=> ADP + GDP in the cytosol. Guanylate kinase (GMP:ATP) (EC 2.7.4.8), encoded by gmk [WP_007646997_1].
- GMP + H2O => Guanosine + Phosphate in the cytosol. 5'-nucleotidase (GMP) (EC 3.1.3.5), encoded by D778_RS11580 [WP_007650879_1].
- ATP + Guanosine => ADP + GMP + H+ in the cytosol. Guanosine kinase (EC 2.7.1.73), no gene assigned.
- Phosphate + Xanthosine <=> Alpha-D-Ribose 1-phosphate + Xanthine in the cytosol. Purine-nucleoside phosphorylase (Xanthosine) (EC 2.4.2.1), encoded by deoD [WP_007650961_1] or D778_RS06515 [WP_040491720_1].
- Phosphate + Uridine <=> Alpha-D-Ribose 1-phosphate + Uracil in the cytosol. Pyrimidine-nucleoside phosphorylase (uracil) (EC 2.4.2.3), encoded by D778_RS11080 [WP_007650675_1].
- 5-Phospho-alpha-D-ribose 1-diphosphate + Uracil => Diphosphate + UMP in the cytosol. Uracil phosphoribosyltransferase (EC 2.4.2.9), encoded by upp [WP_007647323_1] or D778_RS12900 [WP_007651448_1] or pyrR [WP_007651634_1].
- H2O + UMP => Phosphate + Uridine in the cytosol. 5'-nucleotidase (UMP) (EC 3.1.3.5), encoded by D778_RS10690 [WP_007650513_1] or D778_RS11580 [WP_007650879_1].
- ATP + Uridine => ADP + H+ + UMP in the cytosol. Uridine kinase  ATPUridine (EC 2.7.1.48), encoded by udk [WP_007650336_1].
- ATP + UMP <=> ADP + UDP in the cytosol. UMP kinase (EC 2.7.4.4), encoded by pyrH [WP_007647731_1] or cmk [WP_007651632_1].
- GTP + Uridine => GDP + H+ + UMP in the cytosol. Uridine kinase (GTP:Uridine) (EC 2.7.1.48), encoded by udk [WP_007650336_1].
- 5-Phospho-alpha-D-ribose 1-diphosphate + Xanthine => Diphosphate + Xanthosine 5'-phosphate in the cytosol. Xanthine phosphoribosyltransferase (EC 2.4.2.8), no gene assigned.
- H2O + Xanthosine 5'-phosphate => Phosphate + Xanthosine in the cytosol. 5'-nucleotidase (XMP) (EC 3.1.3.5), encoded by D778_RS11580 [WP_007650879_1].
- DUMP + 5,10-Methylenetetrahydrofolate => 7,8-Dihydrofolate + DTMP in the cytosol. Thymidylate synthase (EC 2.1.1.45), encoded by D778_RS04190 [WP_007647968_1].
- ATP + DTMP <=> ADP + DTDP in the cytosol. DTMP kinase (EC 2.7.4.9), no gene assigned.
- ATP + DTDP <=> ADP + DTTP in the cytosol. Nucleoside-diphosphate kinase (ATP:dTDP) (EC 2.7.4.6), encoded by D778_RS09990 [WP_007650258_1].
- DTTP + H2O => DTMP + H+ + Diphosphate in the cytosol. Nucleoside triphosphate pyrophosphorylase (dttp) (EC 3.6.1.19), encoded by mazG [WP_040492150_1].
- DTMP + H2O => Phosphate + Thymidine in the cytosol. 5'-nucleotidase (dTMP) (EC 3.1.3.89), encoded by D778_RS10690 [WP_007650513_1] or D778_RS11580 [WP_007650879_1].
- ATP + Thymidine => ADP + DTMP + H+ in the cytosol. Thymidine kinase (ATP:thymidine) (EC 2.7.1.21), encoded by D778_RS01615 [WP_007647094_1].
- ATP + DUMP <=> ADP + DUDP in the cytosol. Uridylate kinase (dUMP) (EC 2.7.4.9), encoded by pyrH [WP_007647731_1] or cmk [WP_007651632_1].
- ATP + DUDP <=> ADP + DUTP in the cytosol. Nucleoside-diphosphate kinase (ATP:dUDP) (EC 2.7.4.6), encoded by D778_RS09990 [WP_007650258_1].
- DUTP + H2O => DUMP + H+ + Diphosphate in the cytosol. DUTP diphosphatase (EC 3.6.1.23), encoded by dut [WP_007647358_1].
- 2 GTP => 2 Diphosphate + Cyclic diguanosine monophosphate in the cytosol. Diguanylate cyclase, encoded by D778_RS14345 [WP_007647936_1] or D778_RS04080 [WP_007647937_1] or D778_RS08405 [WP_007649658_1] or D778_RS09550 [WP_007650085_1] or D778_RS00625 [WP_081602608_1].
- GTP + H+ + H2O => Ammonium + XTP in the cytosol. GTP amine hydrolysis (spontaneous), spontaneous (no gene).
- H2O + XTP => H+ + Diphosphate + Xanthosine 5'-phosphate in the cytosol. Nucleoside triphosphate pyrophosphorylase (xtp) (EC 3.6.1.66), encoded by D778_RS09290 [WP_007649985_1].
- ATP + Inosine => ADP + H+ + IMP in the cytosol. Insosine kinase (EC 2.7.1.73), no gene assigned.
- H2O + 5-Phosphoguanylyl(3->5)guanosine => 2 GMP + H+ in the cytosol. Linear diguanylate phosphodiesterase, no gene assigned.
- ATP + GDP <=> ADP + GTP in the cytosol. Nucleoside-diphosphate kinase (ATP:GDP) (EC 2.7.4.6), encoded by D778_RS09990 [WP_007650258_1].
- ATP + UDP <=> ADP + UTP in the cytosol. Nucleoside-diphosphate kinase (ATP:UDP) (EC 2.7.4.6), encoded by D778_RS09990 [WP_007650258_1].
- H2O + UTP => H+ + Diphosphate + UMP in the cytosol. Nucleoside triphosphate pyrophosphorylase (utp) (EC 3.6.1.8), encoded by mazG [WP_040492150_1].
- ATP + H+ + Nicotinate D-ribonucleotide <=> Deamino-NAD+ + Diphosphate in the cytosol. Nicotinate-nucleotide adenylyltransferase (EC 2.7.7.18), encoded by nadD [WP_007646998_1].
- CMP + H2O => Cytidine + Phosphate in the cytosol. 5'-nucleotidase (CMP) (EC 3.1.3.91), encoded by D778_RS11580 [WP_007650879_1].
- Cytidine + H+ + H2O => Ammonium + Uridine in the cytosol. Cytidine deaminase (EC 3.5.4.5), encoded by cdd [WP_007649666_1].
- ATP + Cytidine => ADP + CMP + H+ in the cytosol. ATP:cytidine 5'-phosphotransferase (EC 2.7.1.48), encoded by udk [WP_007650336_1].
- Cytidine + GTP => CMP + GDP + H+ in the cytosol. Cytidine kinase (GTP) (EC 2.7.1.48), encoded by udk [WP_007650336_1].
- AMP + H2O => Adenosine + Phosphate in the cytosol. 5'-nucleotidase (AMP) (EC 3.1.3.5), encoded by D778_RS11580 [WP_007650879_1].
- Adenosine + ATP => ADP + AMP + H+ in the cytosol. Adenosine kinase (EC 2.7.1.74), encoded by D778_RS01730 [WP_007647137_1] or D778_RS04235 [WP_007647993_1] or WP_081602636.1.
- GTP + H2O => GDP + H+ + Phosphate in the cytosol. Nucleoside-triphosphatase (GTP) (EC 3.6.5.6), encoded by rsgA [WP_007648023_1].
- GTP + H2O => GMP + H+ + Diphosphate in the cytosol. Nucleoside triphosphate pyrophosphorylase (gtp) (EC 3.6.1.8), encoded by mazG [WP_040492150_1].
- ATP + H2O => AMP + H+ + Diphosphate in the cytosol. Nucleoside triphosphate pyrophosphorylase (atp) (EC 3.6.1.8), encoded by mazG [WP_040492150_1].
- H+ + Phosphoenolpyruvate + UDP => Pyruvate + UTP in the cytosol. Pyruvate kinase(2) (EC 2.7.1.40), encoded by pyk [WP_007647150_1].
- GDP + H+ + Phosphoenolpyruvate => GTP + Pyruvate in the cytosol. Pyruvate kinase(3) (EC 2.7.1.40), encoded by pyk [WP_007647150_1].
- ADP + Reduced thioredoxin => DADP + H2O + Oxidized thioredoxin in the cytosol. Ribonucleoside-diphosphate reductase (ADP) (EC 1.17.4.1), encoded by trxA [WP_007649058_1] or D778_RS08620 [WP_007649728_1] or (D778_RS03270 [WP_007647649_1] and D778_RS03275 [WP_007647650_1]).
- ATP + DAMP <=> ADP + DADP in the cytosol. Deoxyadenylate kinase (EC 2.7.4.3), encoded by D778_RS09770 [WP_007650174_1] or WP_081602636.1.
- ATP + DADP <=> ADP + DATP in the cytosol. Nucleoside-diphosphate kinase (ATP:dADP) (EC 2.7.4.6), encoded by D778_RS09990 [WP_007650258_1].
- DATP + H+ + H2O => DITP + Ammonium in the cytosol. DATP amine hydrolysis (spontaneous), spontaneous (no gene).
- DITP + H2O => DIMP + H+ + Diphosphate in the cytosol. Nucleoside triphosphate pyrophosphorylase (ditp) (EC 3.6.1.66), encoded by D778_RS09290 [WP_007649985_1] or mazG [WP_040492150_1].
- DIMP + H2O => Deoxyinosine + Phosphate in the cytosol. 5'-nucleotidase (dIMP), no gene assigned.
- DATP + H2O => DAMP + H+ + Diphosphate in the cytosol. Nucleoside triphosphate pyrophosphorylase (datp) (EC 3.6.1.19), encoded by mazG [WP_040492150_1].
- DAMP + H2O => Deoxyadenosine + Phosphate in the cytosol. 5'-nucleotidase (dAMP) (EC 3.1.3.89), encoded by D778_RS11580 [WP_007650879_1].
- GDP + Reduced thioredoxin => DGDP + H2O + Oxidized thioredoxin in the cytosol. Ribonucleoside-diphosphate reductase (GDP) (EC 1.17.4.1), encoded by trxA [WP_007649058_1] or D778_RS08620 [WP_007649728_1] or (D778_RS03270 [WP_007647649_1] and D778_RS03275 [WP_007647650_1]).
- ATP + DGMP <=> ADP + DGDP in the cytosol. Deoxyguanylate kinase (dGMP:ATP) (EC 2.7.4.8), encoded by gmk [WP_007646997_1].
- ATP + DGDP <=> ADP + DGTP in the cytosol. Nucleoside-diphosphate kinase (ATP:dGDP) (EC 2.7.4.6), encoded by D778_RS09990 [WP_007650258_1].
- DGTP + H2O => DGMP + H+ + Diphosphate in the cytosol. Nucleoside triphosphate pyrophosphorylase (dgtp) (EC 3.6.1.19), encoded by mazG [WP_040492150_1].
- DGMP + H2O => Deoxyguanosine + Phosphate in the cytosol. 5'-nucleotidase (dGMP) (EC 3.1.3.89), encoded by D778_RS11580 [WP_007650879_1].
- DGTP + H2O => Deoxyguanosine + Inorganic triphosphate in the cytosol. Nucleoside triphosphate tripolyhydrolase (EC 3.1.5.1), encoded by dgt [WP_007647657_1].
- Reduced thioredoxin + UDP => DUDP + H2O + Oxidized thioredoxin in the cytosol. Ribonucleoside-diphosphate reductase (UDP) (EC 1.17.4.1), encoded by trxA [WP_007649058_1] or D778_RS08620 [WP_007649728_1] or (D778_RS03270 [WP_007647649_1] and D778_RS03275 [WP_007647650_1]).